A KEGG organism pathway
Organism: Aminipila luticellarii (Prokaryotes > Bacteria > Clostridia > Aminipila)
The steps and any description are KEGG's general ones. This genome's genes are matched to them by orthology.

## Genes
EQM06_10075: dihydrofolate reductase [K00287; EC 1.5.1.3]
thyA (EQM06_10080): thymidylate synthase [K00560; EC 2.1.1.45]
EQM06_02405: homocysteine methyltransferase [K00548; EC 2.1.1.13]

The pathway described above: Folate transport and metabolism - Aminipila luticellarii
KEGG pathway amij04981
Class: Organismal Systems > Digestive system
